# Coenzyme metabolism > FMN/FAD biosynthesis > FAD synthetase (RibF)

Organism: Triticum turgidum
Source: MapMan bin assignment (PLAZA 5.0)

Genes assigned to this bin (1):
- TRITD5Bv1G117780

Identifier: 7.10.11
Parent bin: Coenzyme metabolism > FMN/FAD biosynthesis
